Acetyl-CoA biosynthesis in Halorhodospira halophila SL1

Class: Metabolic intermediate biosynthesis. Proteins placed by automatic annotation (unreviewed entries).

Sub-pathway: acetyl-CoA from acetate
Step 1 of 2: acetate kinase (EC 2.7.2.1). Genes: ackA (Hhal_2060, A1WYR2)
  acetate + ATP = acetyl phosphate + ADP [RHEA:11352]
